L-phenylalanine biosynthesis in Paenibacillus monticola

Class: Amino-acid biosynthesis. Proteins placed by automatic annotation (unreviewed entries).

Sub-pathway: phenylpyruvate from prephenate
Step 1 of 1: prephenate dehydratase (EC 4.2.1.51). Genes: pheA (GJB61_25095, A0A7X2HA11)
  prephenate + H(+) = 3-phenylpyruvate + CO2 + H2O [RHEA:21648]
